Protoheme biosynthesis in Roseiarcus fermentans

Class: Porphyrin-containing compound metabolism. Proteins placed by automatic annotation (unreviewed entries).

Sub-pathway: protoheme from protoporphyrin-IX
Step 1 of 1: protoporphyrin ferrochelatase (EC 4.98.1.1); coproporphyrin ferrochelatase (EC 4.99.1.9). Genes: hemH (DFR50_14351, A0A366EQ07)
  heme b + 2 H(+) = protoporphyrin IX + Fe(2+) [RHEA:22584]
  Fe-coproporphyrin III + 2 H(+) = coproporphyrin III + Fe(2+) [RHEA:49572]
